One subsystem of Path2Models BMID000000140817, a genome-scale metabolic model of Pseudomonas brassicacearum (strain NFM421): 5 reactions and 12 genes.
The model assigns no subsystems; reactions are grouped by the KEGG pathway of their KEGG reaction, so a group may be only a fragment of its pathway. Arrows are two-way because the pipeline did not curate directions.

1. (R)-3-Hydroxybutanoate:NAD+ oxidoreductase, EC 1.1.1.30
   (R)-3-hydroxybutanoate + NAD(+) <-> H(+) + NADH(2-) + acetoacetate  (intracellular)
   Genes: PSEBR_a1971

2. (S)-3-hydroxy-3-methylglutaryl-CoA acetoacetate-lyase (acetyl-CoA-forming), EC 4.1.3.4
   acetoacetate + acetyl-CoA(4-) <-> (3S)-3-hydroxy-3-methylglutaryl-CoA(5-)  (intracellular)
   Genes: PSEBR_a1847

3. acetyl-CoA:acetoacetyl-CoA C-acetyltransferase (thioester-hydrolysing, carboxymethyl-forming), EC 2.3.3.10, 4.1.3.5
   H(+) + CoA + (3S)-3-hydroxy-3-methylglutaryl-CoA(5-) <-> acetoacetyl-CoA(4-) + H2O + acetyl-CoA(4-)  (intracellular)
   Genes: PSEBR_a2322

4. Acetyl-CoA:acetyl-CoA C-acetyltransferase, EC 2.3.1.16, 2.3.1.9
   CoA + acetoacetyl-CoA(4-) <-> 2 acetyl-CoA(4-)  (intracellular)
   Genes: PSEBR_a1530 or PSEBR_a1904 or PSEBR_a2061 or PSEBR_a2321 or PSEBR_a2937 or PSEBR_a4006 or PSEBR_a652

5. succinyl-CoA:acetoacetate CoA-transferase, EC 2.8.3.5
   acetoacetate + succinyl-CoA(5-) <-> acetoacetyl-CoA(4-) + succinate(2-)  (intracellular)
   Genes: PSEBR_a1905 or PSEBR_a1906

Subsystem: Synthesis and degradation of ketone bodies